# Histidine metabolism - Pseudoduganella lutea
KEGG pathway plue00340
Organism: Pseudoduganella lutea (Prokaryotes > Bacteria > Betaproteobacteria > Pseudoduganella)
The steps and any description are KEGG's general ones. This genome's genes are matched to them by orthology.
Only part of this genome's gene assignments is listed here.
Class: Metabolism > Amino acid metabolism

Histidine biosynthesis, PRPP => histidine (module M00026, complete in this genome):
Step 1: 5-Phospho-alpha-D-ribose 1-diphosphate <=> 1-(5-Phospho-D-ribosyl)-ATP. Reaction R01071.
Step 2: 1-(5-Phospho-D-ribosyl)-ATP => Phosphoribosyl-AMP. Reaction R04035.
Step 3: Phosphoribosyl-AMP => 5-(5-Phospho-D-ribosylaminoformimino)-1-(5-phosphoribosyl)-imidazole-4-carboxamide. Phosphoribosyl-AMP + H2O <=> 5-(5-Phospho-D-ribosylaminoformimino)-1-(5-phosphoribosyl)-imidazole-4-carboxamide (R04037, EC 3.5.4.19). Catalysed by phosphoribosyl-AMP cyclohydrolase: hisI (EWM63_14000).
Step 4: 5-(5-Phospho-D-ribosylaminoformimino)-1-(5-phosphoribosyl)-imidazole-4-carboxamide <=> N-(5'-Phospho-D-1'-ribulosylformimino)-5-amino-1-(5''-phospho-D-ribosyl)-4-imidazolecarboxamide (R04640, EC 5.3.1.16). Catalysed by phosphoribosylformimino-5-aminoimidazole carboxamide ribotide isomerase: hisA (EWM63_13990).
Step 5: N-(5'-Phospho-D-1'-ribulosylformimino)-5-amino-1-(5''-phospho-D-ribosyl)-4-imidazolecarboxamide => D-erythro-1-(Imidazol-4-yl)glycerol 3-phosphate. N-(5'-Phospho-D-1'-ribulosylformimino)-5-amino-1-(5''-phospho-D-ribosyl)-4-imidazolecarboxamide + L-Glutamine <=> D-erythro-1-(Imidazol-4-yl)glycerol 3-phosphate + 1-(5'-Phosphoribosyl)-5-amino-4-imidazolecarboxamide + L-Glutamate (R04558, EC 4.3.2.10). Catalysed by imidazole glycerol-phosphate synthase subunit HisF: hisF (EWM63_13995); imidazole glycerol-phosphate synthase subunit HisH: hisH (EWM63_13985).
Step 6: D-erythro-1-(Imidazol-4-yl)glycerol 3-phosphate => 3-(Imidazol-4-yl)-2-oxopropyl phosphate. D-erythro-1-(Imidazol-4-yl)glycerol 3-phosphate <=> 3-(Imidazol-4-yl)-2-oxopropyl phosphate + H2O (R03457, EC 4.2.1.19). Catalysed by imidazoleglycerol-phosphate dehydratase: hisB (EWM63_13980).
Step 7: 3-(Imidazol-4-yl)-2-oxopropyl phosphate <=> L-Histidinol phosphate. Reaction R03243.
Step 8: L-Histidinol phosphate => L-Histidinol. L-Histidinol phosphate + H2O <=> L-Histidinol + Orthophosphate (R03013, EC 3.1.3.15). Catalysed by histidinol-phosphatase: hisN (EWM63_22870).
Step 9: L-Histidinol => L-Histidinal. L-Histidinol + NAD+ <=> L-Histidinal + NADH + H+ (R03012, EC 1.1.1.23). Catalysed by histidinol dehydrogenase: hisD (EWM63_13965).
Step 10: L-Histidinal => L-Histidine. L-Histidinal + H2O + NAD+ <=> L-Histidine + NADH + H+ (R01163, EC 1.1.1.23). Catalysed by histidinol dehydrogenase: hisD.

Further reactions:
* N-Formyl-L-glutamate => L-Glutamate. N-Formyl-L-glutamate + H2O <=> Formate + L-Glutamate (R00525, EC 3.5.1.68). Catalysed by N-formylglutamate deformylase: hutG (EWM63_16260).
* L-Histidine => Hercynine. L-Histidine + 3 S-Adenosyl-L-methionine + H+ <=> Hercynine + 3 S-Adenosyl-L-homocysteine (R01169, EC 2.1.1.44). Catalysed by L-histidine Nalpha-methyltransferase: egtD (EWM63_02800).
* Imidazole-4-acetaldehyde => Imidazole-4-acetate. Imidazole-4-acetaldehyde + NAD+ + H2O <=> Imidazole-4-acetate + NADH + H+ (R04065, EC 1.2.1.3). Catalysed by aldehyde dehydrogenase (NAD+): EWM63_07845.
* N-Methylhistamine => Methylimidazole acetaldehyde. N-Methylhistamine + H2O + Oxygen <=> Methylimidazole acetaldehyde + Ammonia + Hydrogen peroxide (R04674, EC 1.4.3.4). Catalysed by monoamine oxidase: EWM63_17575.

Modules complete in this genome:
* Histidine biosynthesis, PRPP => histidine (M00026)
* Histidine degradation, histidine => N-formiminoglutamate => glutamate (M00045)
